# Vancomycin resistance - Geobacter pickeringii
KEGG pathway gpi01502
Organism: Geobacter pickeringii (Prokaryotes > Bacteria > Thermodesulfobacteriota > Geobacter)
The steps and any description are KEGG's general ones. This genome's genes are matched to them by orthology.
Class: Human Diseases > Drug resistance: antimicrobial

[Genes]
GPICK_02375: D-alanine--D-alanine ligase [K01921; EC 6.3.2.4]
GPICK_13380: alanine racemase [K01775; EC 5.1.1.1]
GPICK_02340: UDP-N-acetylmuramoylalanyl-D-glutamyl-2,6-diaminopimelate--D-alanyl-D-alanine ligase [K01929; EC 6.3.2.10]
mraY (GPICK_02345): phospho-N-acetylmuramoyl-pentapeptide-transferase [K01000; EC 2.7.8.13]
GPICK_02360: UDP-diphospho-muramoylpentapeptide beta-N-acetylglucosaminyltransferase [K02563; EC 2.4.1.227]
